Pyridoxine 5'-phosphate biosynthesis in Sedimentisphaera salicampi

Class: Cofactor biosynthesis. Proteins placed by automatic annotation (unreviewed entries).

Sub-pathway: pyridoxine 5'-phosphate from D-erythrose 4-phosphate
Step 5 of 5: pyridoxine 5'-phosphate synthase (EC 2.6.99.2). Genes: pdxJ (STSP1_00465, A0A1W6LK32)
  3-amino-2-oxopropyl phosphate + 1-deoxy-D-xylulose 5-phosphate = pyridoxine 5'-phosphate + phosphate + 2 H2O + H(+) [RHEA:15265]
